RNA polymerase in Geitlerinema PCC 7407

Genome GCF_000317045.1 (Cyanobacteriota); 7 of 16 orthologous groups present.

- RpoA, DNA-directed RNA polymerase, alpha subunit/40 kD subunit (COG0202): GEI7407_RS04135 (WP_015170870.1, 315 aa)
- RpoB, DNA-directed RNA polymerase, beta subunit/140 kD subunit (COG0085): GEI7407_RS14470 (WP_015172944.1, 1106 aa)
- RpoC, DNA-directed RNA polymerase, beta' subunit/160 kD subunit (COG0086): GEI7407_RS14475 (WP_015172945.1, 630 aa), GEI7407_RS14480 (WP_015172946.1, 1323 aa)
- RpoD, DNA-directed RNA polymerase, sigma subunit (sigma70/sigma32) (COG0568): GEI7407_RS08480 (WP_015171732.1, 381 aa), GEI7407_RS09970 (WP_015172027.1, 327 aa), GEI7407_RS13745 (WP_015172798.1, 318 aa), GEI7407_RS16915 (WP_015173425.1, 414 aa), GEI7407_RS18815 (WP_223294453.1, 332 aa)
- RpoE, DNA-directed RNA polymerase specialized sigma subunit, sigma24 family (COG1595): GEI7407_RS00845 (WP_015170238.1, 219 aa), GEI7407_RS02225 (WP_150109842.1, 195 aa), GEI7407_RS16675 (WP_015173377.1, 224 aa)
- RpoZ, DNA-directed RNA polymerase, subunit K/omega (COG1758): GEI7407_RS06890 (WP_015171418.1, 75 aa)
- FliA, DNA-directed RNA polymerase specialized sigma subunit (COG1191): GEI7407_RS01045 (WP_015170280.1, 260 aa), GEI7407_RS04210 (WP_015170886.1, 260 aa)
Not found in this genome: RpoE (COG3343), RpoEps (COG5503), RpoF (COG1460), RpoN (COG1508), RPB5 (COG2012), RPB7 (COG1095), RPB9 (COG1594), RPB11 (COG1761), RPC10 (COG1996)
